Peptidoglycan biosynthesis in Symbiobacterium thermophilum IAM 14863

Class: Cell wall biogenesis. Proteins placed by automatic annotation (unreviewed entries).

Member: D-alanine--D-alanine ligase (EC 6.3.2.4). Genes: ddl (STH512, Q67S46)
  2 D-alanine + ATP = D-alanyl-D-alanine + ADP + phosphate + H(+) [RHEA:11224]
Member: UDP-N-acetylmuramoyl-L-alanyl-D-glutamate--2,6-diaminopimelate ligase (EC 6.3.2.13). Genes: murE (STH1206, Q67Q52)
  UDP-N-acetyl-alpha-D-muramoyl-L-alanyl-D-glutamate + meso-2,6-diaminopimelate + ATP = UDP-N-acetyl-alpha-D-muramoyl-L-alanyl-gamma-D-glutamyl-meso-2,6-diaminopimelate + ADP + phosphate + H(+) [RHEA:23676]
Member: peptidoglycan glycosyltransferase (EC 2.4.99.28). Genes: STH2127 (Q67MI1), STH1121 (Q67QD7), STH437 (Q67SC1)
  [GlcNAc-(1->4)-Mur2Ac(oyl-L-Ala-gamma-D-Glu-L-Lys-D-Ala-D-Ala)](n)-di-trans,octa-cis-undecaprenyl diphosphate + beta-D-GlcNAc-(1->4)-Mur2Ac(oyl-L-Ala-gamma-D-Glu-L-Lys-D-Ala-D-Ala)-di-trans,octa-cis-undecaprenyl diphosphate = [GlcNAc-(1->4)-Mur2Ac(oyl-L-Ala-gamma-D-Glu-L-Lys-D-Ala-D-Ala)](n+1)-di-trans,octa-cis-undecaprenyl diphosphate + di-trans,octa-cis-undecaprenyl diphosphate + H(+) [RHEA:23708]
Member: UDP-N-acetylmuramoyl-tripeptide--D-alanyl-D-alanine ligase (EC 6.3.2.10). Genes: murF (STH1207, Q67Q51)
  D-alanyl-D-alanine + UDP-N-acetyl-alpha-D-muramoyl-L-alanyl-gamma-D-glutamyl-meso-2,6-diaminopimelate + ATP = UDP-N-acetyl-alpha-D-muramoyl-L-alanyl-gamma-D-glutamyl-meso-2,6-diaminopimeloyl-D-alanyl-D-alanine + ADP + phosphate + H(+) [RHEA:28374]
Member: lipid II isoglutaminyl synthase (glutamine-hydrolyzing) (EC 6.3.5.13); glutaminase (EC 3.5.1.2). Genes: gatD (STH1067, Q67QJ1)
  beta-D-GlcNAc-(1->4)-Mur2Ac(oyl-L-Ala-gamma-D-Glu-L-Lys-D-Ala-D-Ala)-di-trans,octa-cis-undecaprenyl diphosphate + L-glutamine + ATP + H2O = beta-D-GlcNAc-(1->4)-Mur2Ac(oyl-L-Ala-D-isoglutaminyl-L-Lys-D-Ala-D-Ala)-di-trans,octa-cis-undecaprenyl diphosphate + L-glutamate + ADP + phosphate + H(+) [RHEA:57928]
  L-glutamine + H2O = L-glutamate + NH4(+) [RHEA:15889]
Member: lipid II isoglutaminyl synthase (glutamine-hydrolyzing) (EC 6.3.5.13). Genes: murT (STH1066, Q67QJ2)
  beta-D-GlcNAc-(1->4)-Mur2Ac(oyl-L-Ala-gamma-D-Glu-L-Lys-D-Ala-D-Ala)-di-trans,octa-cis-undecaprenyl diphosphate + L-glutamine + ATP + H2O = beta-D-GlcNAc-(1->4)-Mur2Ac(oyl-L-Ala-D-isoglutaminyl-L-Lys-D-Ala-D-Ala)-di-trans,octa-cis-undecaprenyl diphosphate + L-glutamate + ADP + phosphate + H(+) [RHEA:57928]
  beta-D-GlcNAc-(1->4)-Mur2Ac(oyl-L-Ala-gamma-D-O-P-Glu-L-Lys-D-Ala-D-Ala)-di-trans,octa-cis-undecaprenyl diphosphate + NH4(+) = beta-D-GlcNAc-(1->4)-Mur2Ac(oyl-L-Ala-D-isoglutaminyl-L-Lys-D-Ala-D-Ala)-di-trans,octa-cis-undecaprenyl diphosphate + phosphate + H(+) [RHEA:57932]
  beta-D-GlcNAc-(1->4)-Mur2Ac(oyl-L-Ala-gamma-D-Glu-L-Lys-D-Ala-D-Ala)-di-trans,octa-cis-undecaprenyl diphosphate + ATP = beta-D-GlcNAc-(1->4)-Mur2Ac(oyl-L-Ala-gamma-D-O-P-Glu-L-Lys-D-Ala-D-Ala)-di-trans,octa-cis-undecaprenyl diphosphate + ADP [RHEA:59488]
Other members. Genes: murE (STH2731, Q67KT1), STH2587 (Q67L74), STH1815 (Q67NE3), STH1585 (Q67P23), STH1581 (Q67P27), murJ (STH1102, Q67QF6)
